Organism: Ictalurus furcatus. Proteins placed by automatic annotation (unreviewed entries).

Sub-pathway: coproporphyrinogen-III from 5-aminolevulinate
Step 1 of 4: porphobilinogen synthase (EC 4.2.1.24). Genes: HEM2 (E3TCD5)
  2 5-aminolevulinate = porphobilinogen + 2 H2O + H(+) [RHEA:24064]
Step 4 of 4: uroporphyrinogen decarboxylase (EC 4.1.1.37). Genes: DCUP (E3TCF5)
  uroporphyrinogen III + 4 H(+) = coproporphyrinogen III + 4 CO2 [RHEA:19865]
  uroporphyrinogen I + 4 H(+) = coproporphyrinogen I + 4 CO2 [RHEA:31239]

Pathway: protoporphyrin-IX biosynthesis (porphyrin-containing compound metabolism) in Ictalurus furcatus.
